Pathway: Arabinogalactan biosynthesis - Mycobacterium - Mycobacterium antarcticum
KEGG pathway myq00572
Organism: Mycobacterium antarcticum (Prokaryotes > Bacteria > Actinomycetota > Mycolicibacterium)
Projected from a reference pathway through KEGG orthologs, so not all of it need apply to this organism.
Only part of this genome's gene assignments is listed here.
Class: Metabolism > Glycan biosynthesis and metabolism

Just like lipoarabinomannan (map00571), arabinogalactan (AG) is a major heteropolysaccharide found on the mycobacterium cell wall. AG consists of a linear galactan chain of galactofuranosyl (Galf) residues covalently connected to peptidoglycan (PG), with branches of three similar arabinan chains comprising arabinofuranosyl (Araf) residues. The non-reducing ends of arabinans are often covalently attached to the long fatty acids of mycolic acids. Thus, the covalently linked network of PG and mycolylated AG, termed the mycolyl-arabinogalactan-peptidoglycan (mAGP) complex, forms an exceptionally robust cell wall and provides a permeability barrier to antibiotics.

Galactofuranan biosynthesis, decaprenyl phosphate + UDP-GlcNAc (+ dTDP-Rha/UDP-Galf) => GL-5 (module M00888, complete in this genome)
(1) Decaprenol phosphate + UDP-N-acetyl-D-glucosamine => GlcNAc-pyrophosphoryldecaprenol. UDP-N-acetyl-D-glucosamine + Decaprenol phosphate <=> UMP + GlcNAc-pyrophosphoryldecaprenol (R12075, EC 2.7.8.35). Catalysed by UDP-GlcNAc:undecaprenyl-phosphate/decaprenyl-phosphate GlcNAc-1-phosphate transferase: wecA (TUM20985_15040).
(2) GlcNAc-pyrophosphoryldecaprenol + dTDP-L-rhamnose => Rhamnosyl-N-acetyl-glucosaminyl-decaprenyl diphosphate. dTDP-L-rhamnose + GlcNAc-pyrophosphoryldecaprenol <=> dTDP + Rhamnosyl-N-acetyl-glucosaminyl-decaprenyl diphosphate (R12077, EC 2.4.1.289). Catalysed by N-acetylglucosaminyl-diphospho-decaprenol L-rhamnosyltransferase: TUM20985_44000.
(3) Rhamnosyl-N-acetyl-glucosaminyl-decaprenyl diphosphate + UDP-alpha-D-galactofuranose => Glycolipid 3. UDP-alpha-D-galactofuranose + Rhamnosyl-N-acetyl-glucosaminyl-decaprenyl diphosphate <=> UDP + Glycolipid 3 (R12078, EC 2.4.1.287). Catalysed by rhamnopyranosyl-N-acetylglucosaminyl-diphospho-decaprenol beta-1,3/1,4-galactofuranosyltransferase: TUM20985_03420.
(4) Glycolipid 3 => Glycolipid 4. UDP-alpha-D-galactofuranose + Glycolipid 3 <=> UDP + Glycolipid 4 (R12079, EC 2.4.1.287). Catalysed by rhamnopyranosyl-N-acetylglucosaminyl-diphospho-decaprenol beta-1,3/1,4-galactofuranosyltransferase: TUM20985_03420.
(5) Glycolipid 4 => Glycolipid 5. UDP-alpha-D-galactofuranose + Glycolipid 4 <=> UDP + Glycolipid 5 (R12080, EC 2.4.1.288). Catalysed by galactofuranosylgalactofuranosylrhamnosyl-N-acetylglucosaminyl-diphospho-decaprenol beta-1,5/1,6-galactofuranosyltransferase: glfT2 (TUM20985_03120).

Further reactions
  AGP + Trehalose monomycolate => mAGP. Trehalose monomycolate + AGP <=> alpha,alpha-Trehalose + mAGP (R13278, EC 2.3.1.-). Catalysed by diacylglycerol O-acyltransferase / trehalose O-mycolyltransferase / mycolyltransferase Ag85: fbpB_1 (TUM20985_42420).

Other genes on the map
  TUM20985_03290: arabinosyltransferase B [K11385; EC 2.4.2.-]
  aftA (TUM20985_03310): galactan 5-O-arabinofuranosyltransferase [K13686; EC 2.4.2.46]
  TUM20985_03150: membrane protein [K13687; EC 2.4.2.-]
  aftD (TUM20985_53810): arabinofuranan 3-O-arabinosyltransferase [K16648; EC 2.4.2.-]
  TUM20985_44020: LytR family transcriptional regulator [K27775]

Modules complete in this genome
  Galactofuranan biosynthesis, decaprenyl phosphate + UDP-GlcNAc (+ dTDP-Rha/UDP-Galf) => GL-5 (M00888)
